Glycerolipid metabolism - Candidatus Sulfurimonas baltica
KEGG pathway sbal00561
Organism: Candidatus Sulfurimonas baltica (Prokaryotes > Bacteria > Campylobacterota > Sulfurimonas)
The steps and any description are KEGG's general ones. This genome's genes are matched to them by orthology.
Class: Metabolism > Lipid metabolism

Reactions
  1-Acyl-sn-glycerol 3-phosphate => Phosphatidate. Phosphatidate + CoA <=> 1-Acyl-sn-glycerol 3-phosphate + Acyl-CoA (R02241, EC 2.3.1.51). Catalysed by 1-acyl-sn-glycerol-3-phosphate acyltransferase: HUE88_10550, HUE88_11685.
  Acyl phosphate + sn-Glycerol 3-phosphate => 1-Acyl-sn-glycerol 3-phosphate. Acyl phosphate + sn-Glycerol 3-phosphate <=> 1-Acyl-sn-glycerol 3-phosphate + Orthophosphate (R12241, EC 2.3.1.275). Catalysed by acyl phosphate:glycerol-3-phosphate acyltransferase: plsY (HUE88_09095).
  1,2-Diacyl-sn-glycerol => Phosphatidate. ATP + 1,2-Diacyl-sn-glycerol <=> ADP + Phosphatidate (R02240, EC 2.7.1.107). Catalysed by diacylglycerol kinase (ATP): HUE88_01300.
  Acyl-[acyl-carrier protein] => Acyl phosphate. Acyl-[acyl-carrier protein] + Orthophosphate <=> Acyl phosphate + Acyl-carrier protein (R12240, EC 2.3.1.274). Catalysed by phosphate acyltransferase: plsX (HUE88_01610).
